A KEGG organism pathway
Organism: Puccinia triticina (wheat leaf rust) (Eukaryotes > Fungi > Basidiomycetes > Pucciniomycetes)
Derived from the reference map by orthology, which does not show that the pathway is active here.

Reactions
Se-Methyl-L-selenocysteine => Methaneselenol. Se-Methyl-L-selenocysteine + H2O <=> Pyruvate + Ammonia + Methaneselenol (R09366, EC 4.4.1.1). Catalysed by cystathionine gamma-lyase: PtA15_16A94.
L-Selenocysteine => L-Selenocystathionine. O-Phosphorylhomoserine + L-Selenocysteine <=> L-Selenocystathionine + Orthophosphate (R04944, EC 2.5.1.48). Catalysed by cystathionine gamma-synthase: PtA15_14A448.
Selenohomocysteine => L-Selenomethionine. Selenohomocysteine + 5-Methyltetrahydropteroyltri-L-glutamate <=> L-Selenomethionine + Tetrahydropteroyltri-L-glutamate (R09365, EC 2.1.1.14). Catalysed by 5-methyltetrahydropteroyltriglutamate--homocysteine methyltransferase: PtA15_10A166.
L-Selenomethionine => Methaneselenol. L-Selenomethionine + H2O <=> Methaneselenol + Ammonia + 2-Oxobutanoate (R04770, EC 4.4.1.1). Catalysed by cystathionine gamma-lyase: PtA15_16A94.
L-Selenomethionine => Selenomethionyl-tRNA(Met). ATP + L-Selenomethionine + tRNA(Met) <=> AMP + Diphosphate + Selenomethionyl-tRNA(Met) (R04773, EC 6.1.1.10). Catalysed by methionyl-tRNA synthetase: PtA15_18A119, PtA15_7A518.
L-Selenocysteine => L-Selenocystathionine. O-Succinyl-L-homoserine + L-Selenocysteine <=> L-Selenocystathionine + Succinate (R04946, EC 2.5.1.48). Catalysed by cystathionine gamma-synthase: PtA15_14A448.
Selenite => Hydrogen selenide. Hydrogen selenide + 3 NADP+ + 3 H2O <=> Selenite + 3 NADPH + 5 H+ (R03596, EC 1.8.1.9). Catalysed by thioredoxin reductase (NADPH): PtA15_4A687.
Methylselenic acid => Methaneselenol. 2 NADPH + 2 H+ + Methylselenic acid <=> 2 NADP+ + 2 H2O + Methaneselenol (R09372, EC 1.8.1.9). Catalysed by thioredoxin reductase (NADPH): PtA15_4A687.

Name of this pathway: Selenocompound metabolism - Puccinia triticina (wheat leaf rust)
KEGG pathway ptrc00450
Class: Metabolism > Metabolism of other amino acids
